Solute transport > carrier-mediated transport > solute transporter (MTCC)
Glycine max, MapMan bin assignment (PLAZA 5.0)

Identifier: 24.2.13
Parent bin: Solute transport > carrier-mediated transport

Genes assigned to this bin (140):
LOC100818408, LOC100800843, LOC100804257, LOC100807842, Glyma.18G200367, Glyma.01G003450, LOC100790234, LOC100788729, LOC100814032, LOC100807439, LOC100795330, LOC100781796, LOC100820345, LOC100809667, LOC100800051, LOC100797365, LOC100805353, LOC100787927, LOC100782750, LOC100798870, LOC100777048, LOC100819173, LOC121174726, LOC100807197, LOC106795465,
LOC100787733, LOC100791536, LOC100815087, LOC100778143, LOC100802974, LOC100808194, LOC100783588, LOC100809410, LOC100784421, LOC100301879, LOC100784202, Glyma.13G203600, LOC100794656, LOC100775784, LOC100807301, LOC100800243, LOC100797663, Glyma.07G139000, LOC100810960, LOC100795558, LOC100784986, LOC100812271, LOC100812227, Glyma.02G065801, LOC100789089,
Glyma.16G050000, LOC100790921, LOC100780671, LOC100801749, LOC100813211, LOC100789942, LOC100777341, LOC100812056, LOC100783563, LOC100777898, LOC100781634, Glyma.03G038000, LOC100816041, LOC100789418, LOC100812034, LOC100776673, LOC100802540, LOC100793257, LOC100800530, LOC112997745, LOC100787332, LOC100788974, LOC100775558, LOC100803750, LOC100803094,
LOC100807764, LOC100805903, Glyma.13G177333, LOC100809599, LOC100797888, LOC100802640, Glyma.19G036500, LOC100816412, LOC100813634, LOC100791467, LOC100785809, LOC100795919, LOC100810035, LOC100776735, LOC100796878, LOC100801221, LOC100789858, LOC100788561, LOC100784834, LOC100787607, LOC100500213, LOC100777729, Glyma.10G250900, LOC548006, LOC100814858,
LOC100783383, LOC100787304, Glyma.08G299500, LOC100778912, LOC100775805, LOC100803828, LOC100777563, LOC100804832, LOC100791908, LOC100789017, LOC100790672, LOC100792955, LOC100790192, LOC100784616, LOC100799825, LOC100795008, LOC100788060, LOC100817004, LOC100816581, LOC100775304, LOC100787682, LOC100816623, LOC100815068, LOC100817050, LOC100820456,
Glyma.16G050100, LOC100816376, LOC100811130, LOC100803360, LOC100797251, LOC100778501, LOC100797064, Glyma.14G099802, LOC100790697, LOC100801703, LOC100819519, LOC100798418, LOC100785990, LOC100819556, LOC100791305
